Ribosome 30S subunit in Hafnia alvei FB1

Genome GCF_000597785.2 (Gammaproteobacteria); 21 of 21 orthologous groups present.

- RpsA, Ribosomal protein S1 (COG0539): AT03_RS08295 (WP_025800968.1, 558 aa)
- RpsB, Ribosomal protein S2 (COG0052): AT03_RS17470 (WP_025800226.1, 241 aa)
- RpsC, Ribosomal protein S3 (COG0092): AT03_RS20265 (WP_004846598.1, 233 aa)
- RpsD, Ribosomal protein S4 or related protein (COG0522): AT03_RS20175 (WP_025802647.1, 206 aa)
- RpsE, Ribosomal protein S5 (COG0098): AT03_RS20210 (WP_004846569.1, 166 aa)
- RpsF, Ribosomal protein S6 (COG0360): AT03_RS03260 (WP_025798785.1, 132 aa)
- RpsG, Ribosomal protein S7 (COG0049): AT03_RS20325 (WP_017803037.1, 156 aa)
- RpsH, Ribosomal protein S8 (COG0096): AT03_RS20225 (WP_025802663.1, 130 aa)
- RpsI, Ribosomal protein S9 (COG0103): AT03_RS18855 (WP_025801139.1, 130 aa)
- RpsJ, Ribosomal protein S10 (COG0051): AT03_RS20300 (WP_001181005.1, 103 aa)
- RpsK, Ribosomal protein S11 (COG0100): AT03_RS20180 (WP_002438687.1, 129 aa)
- RpsL, Ribosomal protein S12 (COG0048): AT03_RS20330 (WP_002212323.1, 124 aa)
- RpsM, Ribosomal protein S13 (COG0099): AT03_RS20185 (WP_008815461.1, 118 aa)
- RpsN, Ribosomal protein S14 (COG0199): AT03_RS20230 (WP_004846582.1, 101 aa)
- RpsO, Ribosomal protein S15P/S13E (COG0184): AT03_RS03505 (WP_004093717.1, 89 aa)
- RpsP, Ribosomal protein S16 (COG0228): AT03_RS04905 (WP_025801540.1, 82 aa)
- RpsQ, Ribosomal protein S17 (COG0186): AT03_RS20250 (WP_004846590.1, 84 aa)
- RpsR, Ribosomal protein S18 (COG0238): AT03_RS03270 (WP_000135199.1, 75 aa)
- RpsS, Ribosomal protein S19 (COG0185): AT03_RS20275 (WP_004846600.1, 92 aa)
- RpsT, Ribosomal protein S20 (COG0268): AT03_RS18475 (WP_008814663.1, 87 aa)
- RpsU, Ribosomal protein S21 (COG0828): AT03_RS03920 (WP_001144069.1, 71 aa)
